Organism: Cuculus canorus. Proteins placed by automatic annotation (unreviewed entries).

Sub-pathway: (R)-noradrenaline from dopamine
Step 1 of 1: dopamine beta-monooxygenase (EC 1.14.17.1). Genes: N303_06181 (A0A091H8D5)
  dopamine + 2 L-ascorbate + O2 = (R)-noradrenaline + 2 monodehydro-L-ascorbate radical + H2O [RHEA:19117]

Pathway: (R)-noradrenaline biosynthesis (catecholamine biosynthesis) in Cuculus canorus.
